Organism: Oceanispirochaeta crateris. Proteins placed by automatic annotation (unreviewed entries).

Sub-pathway: 4-methyl-5-(2-phosphoethyl)-thiazole from 5-(2-hydroxyethyl)-4-methylthiazole
Step 1 of 1: hydroxyethylthiazole kinase (EC 2.7.1.50). Genes: EXM22_08960 (A0A5C1QLL3)
  5-(2-hydroxyethyl)-4-methylthiazole + ATP = 4-methyl-5-(2-phosphooxyethyl)-thiazole + ADP + H(+) [RHEA:24212]

Sub-pathway: thiamine phosphate from 4-amino-2-methyl-5-diphosphomethylpyrimidine and 4-methyl-5-(2-phosphoethyl)-thiazole
Step 1 of 1: thiamine phosphate synthase (EC 2.5.1.3). Genes: thiE (EXM22_08945, A0A5C1QNF7)
  2-[(2R,5Z)-2-carboxy-4-methylthiazol-5(2H)-ylidene]ethyl phosphate + 4-amino-2-methyl-5-(diphosphooxymethyl)pyrimidine + 2 H(+) = thiamine phosphate + CO2 + diphosphate [RHEA:47844]
  2-(2-carboxy-4-methylthiazol-5-yl)ethyl phosphate + 4-amino-2-methyl-5-(diphosphooxymethyl)pyrimidine + 2 H(+) = thiamine phosphate + CO2 + diphosphate [RHEA:47848]
  4-methyl-5-(2-phosphooxyethyl)-thiazole + 4-amino-2-methyl-5-(diphosphooxymethyl)pyrimidine + H(+) = thiamine phosphate + diphosphate [RHEA:22328]

Not placed at a step:
Member: tRNA uracil 4-sulfurtransferase (EC 2.8.1.4). Genes: thiI (EXM22_03045, A0A5C1QHG6)
  [ThiI sulfur-carrier protein]-S-sulfanyl-L-cysteine + a uridine in tRNA + 2 reduced [2Fe-2S]-[ferredoxin] + ATP + H(+) = [ThiI sulfur-carrier protein]-L-cysteine + a 4-thiouridine in tRNA + 2 oxidized [2Fe-2S]-[ferredoxin] + AMP + diphosphate [RHEA:24176]
  [ThiS sulfur-carrier protein]-C-terminal Gly-Gly-AMP + S-sulfanyl-L-cysteinyl-[cysteine desulfurase] + AH2 = [ThiS sulfur-carrier protein]-C-terminal-Gly-aminoethanethioate + L-cysteinyl-[cysteine desulfurase] + A + AMP + 2 H(+) [RHEA:43340]

Pathway: thiamine diphosphate biosynthesis (cofactor biosynthesis) in Oceanispirochaeta crateris.
